Organism: Homo sapiens
Evidence: text mining, prediction, high-throughput screens or automatic expansion of pathway diagrams; not curated as such by hand

Text-mined or predicted regulation:
- Transcription factors without a cited paper, each regulates transcription of [this gene product]: CEBPZ, SREBF1 [ReMap, DoRothEA confidence D]; IRF3 [ARACNe-GTEx, ReMap, DoRothEA confidence C]

Intercellular roles and location: intracellular

Target: GTPBP6
Identifier: O43824
Protein name: GTP-binding protein 6